Organism: Thellungiella parvula
Source: PlantRegMap
Method: promoter motif matches that lie in conserved elements or pass the FunTFBS conservation filter

Targets with a functional binding site (FunTFBS) (2):
Tp2g17570 Tp7g02380

Targets with a motif in a conserved element (24):
Tp1g11550, Tp1g32120, Tp2g03890, Tp2g06300, Tp2g17000, Tp2g29780, Tp3g06260, Tp3g21400, Tp3g32300, Tp4g14030, Tp4g23520, Tp4g26750, Tp4g28570, Tp5g11530, Tp5g25080, Tp5g32860, Tp6g12360, Tp6g16670, Tp6g25410, Tp6g26840, Tp7g12010, Tp7g22720, Tp7g25700, Tp7g27150

Regulon: Tp3g00600 targets
